Organism: Sphagnum fallax
Source: SfallaxCyc enzyme list, placed on PMN pathways by enzyme name (computationally predicted pathway/genome database)

Reactions in order:
1. 2 ATP + L-glutamine + hydrogen carbonate + H2O => L-glutamate + carbamoyl phosphate + 2 ADP + phosphate + 2 H+ (EC 6.3.5.5)
   enzyme: carbamoyl phosphate synthetase, encoded by Sphfalx16G044800, Sphfalx09G059800, Sphfalx17G052700
2. L-aspartate + carbamoyl phosphate => H+ + N-carbamoyl-L-aspartate + phosphate (EC 2.1.3.2)
   enzyme: aspartate carbamoyltransferase, encoded by Sphfalx01G203100
3. H+ + N-carbamoyl-L-aspartate => (S)-dihydroorotate + H2O (EC 3.5.2.3)
   enzyme: dihydroorotase, encoded by Sphfalx17G050500, Sphfalx19G062600
4. an electron-transfer quinone + (S)-dihydroorotate [in] => an electron-transfer quinol + orotate [in] (EC 1.3.5.2; location: inner membrane (sensu Gram-negative Bacteria))
   enzyme: dihydroorotate dehydrogenase, encoded by Sphfalx18G046500
5. 5-phospho-α-D-ribose 1-diphosphate + orotate => orotidine 5'-phosphate + diphosphate (EC 2.4.2.10)
   enzyme: orotate phosphoribosyltransferase, encoded by Sphfalx10G109500
6. orotidine 5'-phosphate + H+ => UMP + CO2 (EC 4.1.1.23)
   enzyme: orotidine-5'-phosphate decarboxylase, encoded by Sphfalx10G109500
7. ATP + UMP => ADP + UDP (EC 2.7.4.22, 2.7.4.14)
   enzyme: UMP kinase, encoded by Sphfalx01G071900, Sphfalx08G116900, Sphfalx08G133500, Sphfalx09G005400, Sphfalx11G070000
8. ATP + UDP => ADP + UTP (EC 2.7.4.6)
   no enzyme is linked to this step in the database
9. ATP + UTP + L-glutamine + H2O => 2 H+ + ADP + phosphate + CTP + L-glutamate (EC 6.3.4.2)
   enzyme: CTP synthetase, encoded by Sphfalx01G062700, Sphfalx05G026400

Genes (15): Sphfalx16G044800, Sphfalx09G059800, Sphfalx17G052700, Sphfalx01G203100, Sphfalx17G050500, Sphfalx19G062600, Sphfalx18G046500, Sphfalx10G109500, Sphfalx01G071900, Sphfalx08G116900, Sphfalx08G133500, Sphfalx09G005400, Sphfalx11G070000, Sphfalx01G062700, Sphfalx05G026400

The pathway described above is: superpathway of pyrimidine ribonucleotides de novo biosynthesis

Identifier: PWY0-162
Synonyms: pyrimidine biosynthesis
Pathway class: Pyrimidine Ribonucleotide De Novo Biosynthesis
Part of: superpathway of pyrimidine deoxyribonucleotides de novo biosynthesis
Sub-pathways: UTP and CTP de novo biosynthesis; UMP biosynthesis I
Linked pathways: L-glutamine -> L-glutamine biosynthesis I; L-aspartate -> L-aspartate biosynthesis; CTP -> UTP and CTP dephosphorylation I -> pyrimidine deoxyribonucleotides de novo biosynthesis I
Evidence in the reference record: computational

Summary (from the reference record of this pathway):
General Background Pyrimidine and purine nucleoside triphosphates are the activated precursors of DNA and RNA. The pyrimidine deoxyribonucleoside triphosphates dCTP and dTTP are incorporated into DNA while the ribonucleoside triphosphates CTP and UTP are incorporated into RNA. In addition, their diphosphates form activated derivatives of other molecules, such as UDP-α-D-glucose, CMP-3-deoxy-β-D-manno-octulosonate and dTDP-α-D-fucopyranose, for use in biosynthesis of polysaccharides, glycoproteins and phospholipids [PMID 9576794, 12369616, 16024685, 16669783]. In addition to de novo biosynthesis, salvage pathways reutilize exogenous free bases and nucleosides and some of the resulting pyrimidine nucleotides can enter the de novo biosynthesis pathways (see pyrimidine ribonucleosides salvage I, pyrimidine nucleobases salvage I and pyrimidine deoxyribonucleosides salvage). The de novo biosynthetic pathways consume relatively large amounts of high energy phosphate and reducing power, and thus organisms prefer to use salvage pathways when possible. However, the de novo biosynthetic pathways are necessary when exogenous precursors are limiting. In order to conserve resources, the de novo pathways are regulated both by allosteric enzymes and at the gene expression level. These essential, evolutionarily conserved biosynthetic and salvage pathways are found in both prokaryotes and eukaryotes. The pyrimidine nucleotide de novo biosynthetic pathway derives in part from the central metabolic precursors oxaloacetate and D-ribose 5-phosphate. L-aspartate, a precursor of pyrimidine ribonucleotides, is derived from oxaloacetate, which is generated in the TCA cycle. About This Pathway The de novo biosynthesis of UMP appears to be one of the most ancient biochemical pathways as it is evolutionary conserved in all species. The pathway converts hydrogencarbonate, L-glutamine, L-aspartate and 5-phospho-α-D-ribose 1-diphosphate (PRPP) to UMP (UMP), a pyrimidine nucleotide that can be subsequently converted to all other pyrimidine nucleotides. The enzyme UMP kinase catalyzes the phosphorylation of UMP to form UDP. The eukaryotic enzyme also catalyzes the phosphorylation of CMP to CDP, and was thus named UMP/CMP kinase [PMID 15604701]. The penultimate enzyme in this pathway, nucleoside diphosphate kinase (NDK), catalyzes a reaction in which the terminal phosphate of a nucleoside triphosphate is transferred to a nucleoside diphosphate - in this case, the transfer of a phosphate from the purine ATP to the pyrimidine UDP, forming UTP. The enzyme has a broad substrate specificity, and is involved in the biosynthesis of several nucleoside-triphosphates, including formation of CTP from CDP. Interconversion between thymidine and cytidine nucleotides is possible only at the level of nucleoside triphosphates, by the glutamine (or ammonia)-dependent enzyme CTP synthase.
